Path2Models BMID000000141901: Aminoacyl-tRNA biosynthesis
Organism: Cupriavidus pinatubonensis (strain JMP134 / LMG 1197)
26 reactions and 60 genes.
The model assigns no subsystems; reactions are grouped by the KEGG pathway of their KEGG reaction, so a group may be only a fragment of its pathway. Arrows are two-way because the pipeline did not curate directions.

1. 10-Formyltetrahydrofolate:L-methionyl-tRNA N-formyltransferase, EC 2.1.2.9
   (6S)-5,6,7,8-tetrahydrofolate + N-formylmethionyl-tRNA(fMet) <=> 10-formyltetrahydrofolate(2-) + Met-tRNA(Met)  (intracellular)
   Genes: Reut_A3407 or Reut_B3975
   KEGG R03940

2. L-Methionine:tRNAMet ligase (AMP-forming), EC 6.1.1.10
   H(+) + diphosphate(3-) + AMP + Met-tRNA(Met) <=> ATP + L-methionine zwitterion + tRNA(Met)  (intracellular)
   Genes: Reut_A0674 or MetaCyc_GIW3_678_MONOMER
   KEGG R03659

3. L-Cysteine:tRNA(Cys) ligase (AMP-forming), EC 6.1.1.16
   H(+) + ATP + L-cysteine zwitterion + tRNA(Cys) <=> diphosphate(3-) + AMP + L-cysteinyl-tRNA(Cys)  (intracellular)
   Genes: Reut_A1122 or MetaCyc_GIW3_1130_MONOMER
   KEGG R03650

4. L-glutamate:tRNA(Glu) ligase (AMP-forming), EC 6.1.1.17, 6.1.1.24
   ATP + L-glutamate + tRNA(Glu) <=> diphosphate(3-) + AMP + L-glutamyl-tRNA(Glu)  (intracellular)
   Genes: Reut_A2123 or MetaCyc_GIW3_907_MONOMER or MetaCyc_GIW3_2153_MONOMER
   KEGG R05578

5. Glu-tRNA(Gln):L-glutamine amido-ligase(ADP-forming), EC 6.3.5.7
   H2O + ATP + L-glutamine zwitterion + L-glutamyl-tRNA(Glu) <=> 2 H(+) + ADP + L-glutamate + Gln-tRNA(Gln) + phosphate  (intracellular)
   Genes: Reut_A0071 or Reut_A0074 or Reut_A0075 or Reut_A1388 or Reut_B4545 or Reut_C5981 or Reut_C6340 or MetaCyc_GIW3_71_MONOMER or MetaCyc_GIW3_74_MONOMER or MetaCyc_GIW3_75_MONOMER
   KEGG R03905

6. L-Glutamine:tRNA(Gln) ligase (AMP-forming), EC 6.1.1.18
   H(+) + diphosphate(3-) + AMP + Gln-tRNA(Gln) <=> ATP + L-glutamine zwitterion + tRNA(Gln)  (intracellular)
   Genes: Reut_A0833 or MetaCyc_GIW3_839_MONOMER
   KEGG R03652

7. Asp-tRNA(Asn):L-glutamine amido-ligase (ADP-forming), EC 6.3.5.6
   H2O + ATP + L-glutamine zwitterion + L-aspartyl-tRNA(Asn) <=> 2 H(+) + ADP + L-glutamate + Asn-tRNA(Asn) + phosphate  (intracellular)
   Genes: Reut_A0071 or Reut_A0074 or Reut_A0075 or Reut_A1388 or Reut_B4545 or Reut_C5981 or Reut_C6340
   KEGG R04212

8. L-Asparagine:tRNA(Asn) ligase (AMP-forming), EC 6.1.1.22
   H(+) + diphosphate(3-) + AMP + Asn-tRNA(Asn) <=> L-asparagine zwitterion + ATP + tRNA(Asn)  (intracellular)
   KEGG R03648

9. L-Glutamate:tRNA(Gln) ligase (AMP-forming), EC 6.1.1.24
   H(+) + ATP + tRNA(Gln) + L-glutamate <=> diphosphate(3-) + AMP + L-glutamyl-tRNA(Glu)  (intracellular)
   Genes: MetaCyc_GIW3_2153_MONOMER
   KEGG R03651

10. L-Isoleucine:tRNA(Ile) ligase (AMP-forming), EC 6.1.1.5
   H(+) + diphosphate(3-) + AMP + L-isoleucyl-tRNA(Ile) <=> L-isoleucine zwitterion + ATP + tRNA(Ile)  (intracellular)
   Genes: Reut_A2745 or MetaCyc_GIW3_2792_MONOMER
   KEGG R03656

11. L-Histidine:tRNA(His) ligase (AMP-forming), EC 6.1.1.21
   H(+) + diphosphate(3-) + AMP + L-histidyl-tRNA(His) <=> L-histidine zwitterion + ATP + tRNA(His)  (intracellular)
   Genes: Reut_A2085 or MetaCyc_GIW3_2108_MONOMER
   KEGG R03655

12. L-Phenylalanine:tRNA(Ala) ligase (AMP-forming), EC 6.1.1.20
   H(+) + diphosphate(3-) + AMP + L-phenylalanyl-tRNA(Phe) <=> ATP + tRNA(Phe) + L-phenylalanine  (intracellular)
   Genes: Reut_A1279 or Reut_A1280 or MetaCyc_GIW3_1289_MONOMER or MetaCyc_GIW3_1290_MONOMER
   KEGG R03660

13. L-Arginine:tRNA(Arg) ligase (AMP-forming), EC 6.1.1.19
   2 H(+) + diphosphate(3-) + AMP + Arg-tRNA(Arg) <=> ATP + L-argininium(1+) + tRNA(Arg)  (intracellular)
   Genes: Reut_A0127 or MetaCyc_GIW3_127_MONOMER
   KEGG R03646

14. glycine:tRNA(Gly) ligase (AMP-forming), EC 6.1.1.14
   H(+) + diphosphate(3-) + AMP + glycyl-tRNA(Gly) <=> glycine + ATP + tRNA(Gly)  (intracellular)
   Genes: Reut_A0507 or Reut_A0509 or MetaCyc_GIW3_510_MONOMER or MetaCyc_GIW3_512_MONOMER
   KEGG R03654

15. L-Aspartate:tRNA(Asp) ligase (AMP-forming), EC 6.1.1.12, 6.1.1.23
   ATP + L-aspartate(1-) + tRNA(Asp) <=> diphosphate(3-) + AMP + L-aspartyl-tRNA(Asn)  (intracellular)
   Genes: Reut_A0439 or MetaCyc_GIW3_441_MONOMER
   KEGG R05577

16. L-Serine:tRNA(Ser) ligase (AMP-forming), EC 6.1.1.11
   H(+) + diphosphate(3-) + AMP + L-seryl-tRNA(Ser) <=> ATP + L-serine + tRNA(Ser)  (intracellular)
   Genes: Reut_A2594 or MetaCyc_GIW3_2640_MONOMER
   KEGG R03662

17. L-serine:tRNASec ligase (AMP-forming), EC 6.1.1.11
   H(+) + ATP + L-serine + tRNA(Sec) <=> diphosphate(3-) + AMP + L-seryl-tRNA(Sec)  (intracellular)
   Genes: Reut_A2594 or MetaCyc_GIW3_2640_MONOMER
   KEGG R08218

18. L-Valine:tRNAVal ligase (AMP-forming), EC 6.1.1.9
   H(+) + diphosphate(3-) + AMP + L-valyl-tRNA(Val) <=> L-valine zwitterion + ATP + tRNA(Val)  (intracellular)
   Genes: Reut_A0863 or MetaCyc_GIW3_869_MONOMER
   KEGG R03665

19. L-Alanine:tRNA(Ala) ligase (AMP-forming), EC 6.1.1.7
   H(+) + diphosphate(3-) + AMP + Ala-tRNA(Ala) <=> ATP + L-alanine zwitterion + tRNA(Ala)  (intracellular)
   Genes: Reut_A0850 or MetaCyc_GIW3_856_MONOMER
   KEGG R03038

20. L-Lysine:tRNALys ligase (AMP-forming), EC 6.1.1.6
   H(+) + ATP + L-lysinium(1+) + MNXM95609 <=> diphosphate(3-) + AMP + L-lysyl-tRNA(Lys)  (intracellular)
   Genes: Reut_A1070 or MetaCyc_GIW3_1078_MONOMER
   KEGG R03658

21. L-Leucine:tRNA(Leu) ligase (AMP-forming), EC 6.1.1.4
   H(+) + diphosphate(3-) + AMP + Leu-tRNA(Leu) <=> L-leucine zwitterion + ATP + tRNA(Leu)  (intracellular)
   Genes: Reut_A2834 or MetaCyc_GIW3_2881_MONOMER
   KEGG R03657

22. L-Threonine:tRNA(Thr) ligase (AMP-forming), EC 6.1.1.3
   H(+) + diphosphate(3-) + AMP + L-threonyl-tRNA(Thr) <=> L-threonine zwitterion + ATP + tRNA(Thr)  (intracellular)
   Genes: Reut_A1275 or MetaCyc_GIW3_1285_MONOMER
   KEGG R03663

23. L-Tryptophan -tRNA(Trp) ligase (AMP-forming), EC 6.1.1.2
   H(+) + diphosphate(3-) + AMP + L-tryptophyl-tRNA(Trp) <=> ATP + tRNA(Trp) + L-tryptophan zwitterion  (intracellular)
   Genes: Reut_A0501 or MetaCyc_GIW3_504_MONOMER
   KEGG R03664

24. L-Tyrosine:tRNA(Tyr) ligase (AMP-forming), EC 6.1.1.1
   H(+) + diphosphate(3-) + AMP + L-tyrosyl-tRNA(Tyr) <=> ATP + L-tyrosine zwitterion + tRNA(Tyr)  (intracellular)
   Genes: Reut_A0476 or MetaCyc_GIW3_479_MONOMER
   KEGG R02918

25. L-proline:tRNA(Pro) ligase (AMP-forming), EC 6.1.1.15
   H(+) + diphosphate(3-) + AMP + L-prolyl-tRNA(Pro) <=> L-proline + ATP + tRNA(Pro)  (intracellular)
   Genes: Reut_A2952 or MetaCyc_GIW3_5570_MONOMER or MetaCyc_GIW3_154_MONOMER or MetaCyc_GIW3_580_MONOMER or MetaCyc_GIW3_3241_MONOMER or MetaCyc_GIW3_2999_MONOMER
   KEGG R03661

26. selenophosphate:L-seryl-tRNASec selenium transferase, EC 2.9.1.1
   H(+) + phosphate + L-selenocysteinyl-tRNA(Sec) <=> selenophosphate + L-seryl-tRNA(Sec)  (intracellular)
   Genes: MetaCyc_GIW3_302_MONOMER
   KEGG R08219

Genes: Reut_A3407, Reut_B3975, Reut_A2123, MetaCyc_GIW3_907_MONOMER, MetaCyc_GIW3_2153_MONOMER, Reut_A2745, MetaCyc_GIW3_2792_MONOMER, Reut_A2085, MetaCyc_GIW3_2108_MONOMER, Reut_A1279, Reut_A1280, MetaCyc_GIW3_1289_MONOMER, MetaCyc_GIW3_1290_MONOMER, Reut_A0127, MetaCyc_GIW3_127_MONOMER, Reut_A0833, MetaCyc_GIW3_839_MONOMER, Reut_A1122, MetaCyc_GIW3_1130_MONOMER, Reut_A0507, Reut_A0509, MetaCyc_GIW3_510_MONOMER, MetaCyc_GIW3_512_MONOMER, Reut_A0439, MetaCyc_GIW3_441_MONOMER, Reut_A2594, MetaCyc_GIW3_2640_MONOMER, Reut_A0674, MetaCyc_GIW3_678_MONOMER, Reut_A0863, MetaCyc_GIW3_869_MONOMER, Reut_A0850, MetaCyc_GIW3_856_MONOMER, Reut_A1070, MetaCyc_GIW3_1078_MONOMER, Reut_A2834, MetaCyc_GIW3_2881_MONOMER, Reut_A1275, MetaCyc_GIW3_1285_MONOMER, Reut_A0501, MetaCyc_GIW3_504_MONOMER, Reut_A0476, MetaCyc_GIW3_479_MONOMER, Reut_A2952, MetaCyc_GIW3_5570_MONOMER, MetaCyc_GIW3_154_MONOMER, MetaCyc_GIW3_580_MONOMER, MetaCyc_GIW3_3241_MONOMER, MetaCyc_GIW3_2999_MONOMER, Reut_A0071, Reut_A0074, Reut_A0075, Reut_A1388, Reut_B4545, Reut_C5981, Reut_C6340, MetaCyc_GIW3_71_MONOMER, MetaCyc_GIW3_74_MONOMER, MetaCyc_GIW3_75_MONOMER, MetaCyc_GIW3_302_MONOMER